A KEGG organism pathway
Organism: Ctenopharyngodon idella (grass carp) (Eukaryotes > Animals > Fishes > Cypriniformes)
Projected from a reference pathway through KEGG orthologs, so not all of it need apply to this organism.

Genes
* polr1a (127494751): DNA-directed RNA polymerase I subunit RPA1 [K02999; EC 2.7.7.6]
* polr1h (127500531): DNA-directed RNA polymerase I subunit RPA12 [K03000]
* polr1b (127525465): DNA-directed RNA polymerase I subunit RPA2 [K03002; EC 2.7.7.6]
* polr1f (127501591): DNA-directed RNA polymerase I subunit RPA43 [K03004]
* polr1e (127512853): DNA-directed RNA polymerase I subunit RPA49 [K03005]
* polr2a (127523820): DNA-directed RNA polymerase II subunit RPB1 [K03006; EC 2.7.7.6]
* polr2l (127515942): DNA-directed RNA polymerases I, II, and III subunit RPABC5 [K03007]
* polr2j (127513388): DNA-directed RNA polymerase II subunit RPB11-a [K03008]
* polr2k (127500902): DNA-directed RNA polymerases I, II, and III subunit RPABC4 [K03009]
* polr2b (127525656): DNA-directed RNA polymerase II subunit RPB2 [K03010; EC 2.7.7.6]
* polr2c (127506736): DNA-directed RNA polymerase II subunit RPB3 [K03011]
* polr2d (127498488): DNA-directed RNA polymerase II subunit RPB4 [K03012]
* polr2eb (127519980): DNA-directed RNA polymerases I, II, and III subunit RPABC1 [K03013]
* polr2ea (127522674): DNA-directed RNA polymerases I, II, and III subunit RPABC1 isoform X1 [K03013]
* 127510053: DNA-directed RNA polymerases I, II, and III subunit RPABC2 [K03014]
* 127510054: DNA-directed RNA polymerases I, II, and III subunit RPABC2 [K03014]
* polr2g (127494669): DNA-directed RNA polymerase II subunit RPB7 [K03015]
* polr2h (127521685): DNA-directed RNA polymerases I, II, and III subunit RPABC3 [K03016]
* polr2i (127500087): DNA-directed RNA polymerase II subunit RPB9 [K03017]
* polr3a (127523884): DNA-directed RNA polymerase III subunit RPC1 [K03018; EC 2.7.7.6]
* polr3k (127508274): DNA-directed RNA polymerase III subunit RPC11 [K03019]
* polr1d (127494468): DNA-directed RNA polymerases I and III subunit RPAC2 [K03020]
* polr3b (127499940): DNA-directed RNA polymerase III subunit RPC2 [K03021; EC 2.7.7.6]
* polr3h (127510043): DNA-directed RNA polymerase III subunit RPC8 [K03022]
* polr3c (127496799): DNA-directed RNA polymerase III subunit RPC3 [K03023]
* polr3f (127521647): DNA-directed RNA polymerase III subunit RPC6 [K03025]
* polr3d (127517835): DNA-directed RNA polymerase III subunit RPC4 [K03026]
* zgc:171971 (127523409): DNA-directed RNA polymerase III subunit RPC4 [K03026]
* polr1c (127525323): DNA-directed RNA polymerases I and III subunit RPAC1 [K03027]
* polr3e (127523839): DNA-directed RNA polymerase III subunit RPC5 [K14721]
* polr2m (127515923): DNA-directed RNA polymerase II subunit GRINL1A [K21987]
* crcp (127503195): DNA-directed RNA polymerase III subunit RPC9 [K25304]
* polr1g (127496132): DNA-directed RNA polymerase I subunit RPA34 [K25436]

This pathway is RNA polymerase - Ctenopharyngodon idella (grass carp).
KEGG pathway cide03020
Class: Genetic Information Processing > Transcription
